Organism: Asparagus officinalis
Source: MapMan bin assignment (PLAZA 5.0)

Genes assigned to this bin (1):
- evm.TU.AsparagusV1_03.1571.V1.1

MapMan bin: Lipid metabolism > lipid A biosynthesis > UDP-3-O-acyl N-acetylglucosamine deacetylase (LpxC)
Identifier: 5.6.2
Parent bin: Lipid metabolism > lipid A biosynthesis
